MapMan bin: Protein biosynthesis > translation initiation > Pre-Initiation Complex (PIC) module > eIF2 Met-tRNA binding factor activity > eIF2-GDP recycling complex (eIF2B) > component eIF2B-gamma
Species: Aquilegia oxysepala
Database: MapMan bin assignment (PLAZA 5.0)
Identifier: 17.4.1.2.3.3
Parent bin: Protein biosynthesis > translation initiation > Pre-Initiation Complex (PIC) module > eIF2 Met-tRNA binding factor activity > eIF2-GDP recycling complex (eIF2B)

Genes assigned to this bin (1):
- Aqoxy1G00076
